One subsystem of EMBL GEMs Roseivirga spongicola UST030701 084, a genome-scale metabolic model of Roseivirga spongicola UST030701 084: 72 reactions and 27 genes.
The model file names no subsystems; reactions are grouped by the subsystem or pathway that their identifiers have in BiGG, VMH, KEGG or MetaCyc, so a group may be only a fragment of its pathway.

1. 2-Acyl-sn-glycero-3-phosphoglycerol (n-C14:0) transporter via facilitated diffusion (periplasm)
   2-Acyl-sn-glycero-3-phosphoglycerol (n-C14:0) [periplasm] => 2-Acyl-sn-glycero-3-phosphoglycerol (n-C14:0) [cytosol]

2. 2-Acyl-sn-glycero-3-phosphoglycerol (n-C14:1) transporter via facilitated diffusion (periplasm)
   2-Acyl-sn-glycero-3-phosphoglycerol (n-C14:1) [periplasm] => 2-Acyl-sn-glycero-3-phosphoglycerol (n-C14:1) [cytosol]

3. 4 hydroxyphenylacetate transport in via proton symport periplasm
   H+ [periplasm] + 4-Hydroxyphenylacetate [periplasm] => H+ [cytosol] + 4-Hydroxyphenylacetate [cytosol]

4. 5-Dehydro-D-gluconate transport via proton symport, reversible (periplasm)
   5-Dehydro-D-gluconate [periplasm] + H+ [periplasm] <=> 5-Dehydro-D-gluconate [cytosol] + H+ [cytosol]
   Genes: WP_068222545.1

5. Acetoacetate transport via proton symport  (periplasm)
   Acetoacetate [periplasm] + H+ [periplasm] <=> Acetoacetate [cytosol] + H+ [cytosol]
   Genes: WP_068223073.1

6. D-alanyl-D-alanine (DalaDala) transport via ABC system (periplasm)
   ATP [cytosol] + H2O [cytosol] + D-Alanyl-D-alanine [periplasm] => ADP [cytosol] + D-Alanyl-D-alanine [cytosol] + H+ [cytosol] + Phosphate [cytosol]

7. Arsenite transporter via sodium antiport (periplasm)
   Arsenite [cytosol] + Sodium [periplasm] => Sodium [cytosol] + Arsenite [periplasm]
   Genes: WP_068222632.1

8. L-aspartate transport in via proton symport (periplasm)
   L-Aspartate [periplasm] + H+ [periplasm] => L-Aspartate [cytosol] + H+ [cytosol]
   Genes: WP_068217793.1

9. Butyrate transport via proton symport, reversible (periplasm)
   Butyrate (n-C4:0) [periplasm] + H+ [periplasm] <=> Butyrate (n-C4:0) [cytosol] + H+ [cytosol]
   Genes: WP_068223073.1

10. CO2 transporter via diffusion (periplasm)
   CO2 [periplasm] <=> CO2 [cytosol]
   Genes: none (spontaneous)

11. D-alanine transport in via proton symport (periplasm)
   D-Alanine [periplasm] + H+ [periplasm] => D-Alanine [cytosol] + H+ [cytosol]

12. D-arabinose transport via proton antiport (periplasm)
   H+ [periplasm] + D Arabinose [cytosol] => H+ [cytosol] + D Arabinose [periplasm]
   Genes: WP_068215573.1 or WP_068224556.1

13. Ethanol reversible transport via diffusion (periplasm)
   Ethanol [periplasm] <=> Ethanol [cytosol]
   Genes: none (spontaneous)

14. Fatty-acid--CoA ligase (isobutanoate transport via vectoral Co-A coupling)
   ATP [cytosol] + Coenzyme A [cytosol] + H+ [periplasm] + Isobutyrate [periplasm] => AMP [cytosol] + H+ [cytosol] + Diphosphate [cytosol] + Isobutyryl-CoA [cytosol]

15. Iron (II) transport via ABC system (GTP) (periplasm)
   GTP [cytosol] + H2O [cytosol] + Fe2+ [periplasm] => Fe2+ [cytosol] + GDP [cytosol] + H+ [cytosol] + Phosphate [cytosol]
   Genes: WP_068223059.1

16. Iron (III) transport via ABC system (GTP) (periplasm)
   GTP [cytosol] + H2O [cytosol] + Fe3+ [periplasm] => Fe3+ [cytosol] + GDP [cytosol] + H+ [cytosol] + Phosphate [cytosol]
   Genes: WP_068223059.1

17. Enterochelin transport2 via ABC system periplasm
   ATP [cytosol] + Enterochelin [cytosol] + H2O [cytosol] => ADP [cytosol] + H+ [cytosol] + Phosphate [cytosol] + Enterochelin [periplasm]
   Genes: WP_068224932.1

18. Sn-glycerol-3-phosphoethanolamine transport via ABC system (periplasm)
   ATP [cytosol] + H2O [cytosol] + Sn-Glycero-3-phosphoethanolamine [periplasm] => ADP [cytosol] + Sn-Glycero-3-phosphoethanolamine [cytosol] + H+ [cytosol] + Phosphate [cytosol]

19. Sn-glycerol-3-phosphoglycerol transport via ABC system (periplasm)
   ATP [cytosol] + H2O [cytosol] + Glycerophosphoglycerol [periplasm] => ADP [cytosol] + Glycerophosphoglycerol [cytosol] + H+ [cytosol] + Phosphate [cytosol]

20. D-gluconate transport via proton symport, reversible (periplasm)
   D-Gluconate [periplasm] + H+ [periplasm] <=> D-Gluconate [cytosol] + H+ [cytosol]
   Genes: WP_068222545.1

21. D-glucose transport in via proton symport (periplasm)
   D-Glucose [periplasm] + H+ [periplasm] => D-Glucose [cytosol] + H+ [cytosol]
   Genes: WP_089082256.1

22. L-glutamate transport via proton symport, reversible (periplasm)
   L-Glutamate [periplasm] + H+ [periplasm] <=> L-Glutamate [cytosol] + H+ [cytosol]
   Genes: WP_068217793.1

23. Glycerol-3-phosphate : phosphate antiporter (periplasm)
   Phosphate [cytosol] + Glycerol 3-phosphate [periplasm] => Glycerol 3-phosphate [cytosol] + Phosphate [periplasm]

24. Glycerol transport via channel (periplasm)
   Glycerol [cytosol] <=> Glycerol [periplasm]
   Genes: none (spontaneous)

25. H2O transport via diffusion (periplasm)
   H2O [periplasm] <=> H2O [cytosol]
   Genes: none (spontaneous)

26. Hexanoate transport via proton symport, reversible (periplasm)
   H+ [periplasm] + Hexanoate (n-C6:0) [periplasm] <=> H+ [cytosol] + Hexanoate (n-C6:0) [cytosol]
   Genes: WP_068223073.1

27. L-idonate transport via proton symport, reversible (periplasm), EC 3.6.3
   H+ [periplasm] + L-Idonate [periplasm] <=> H+ [cytosol] + L-Idonate [cytosol]
   Genes: WP_068222545.1

28. Na+/myo-inositol symporter (periplasm)
   Myo-Inositol [periplasm] + Sodium [periplasm] => Myo-Inositol [cytosol] + Sodium [cytosol]
   Genes: WP_068215461.1

29. KDO(2)-lipid IV A transport via ABC system (periplasm)
   ATP [cytosol] + H2O [cytosol] + KDO(2)-lipid IV(A) [cytosol] => ADP [cytosol] + H+ [cytosol] + Phosphate [cytosol] + KDO(2)-lipid IV(A) [periplasm]
   Genes: WP_068216405.1 or WP_068221310.1 or WP_068225240.1

30. Lactose transport via proton aniport (periplasm)
   Lactose [cytosol] + H+ [periplasm] => H+ [cytosol] + Lactose [periplasm]
   Genes: WP_068224556.1

31. Methanol reversible transport via diffusion (periplasm)
   Methanol [periplasm] <=> Methanol [cytosol]
   Genes: none (spontaneous)

32. Manganese (Mn+2) transport in via proton symport (periplasm)
   H+ [periplasm] + Mn2+ [periplasm] => H+ [cytosol] + Mn2+ [cytosol]
   Genes: WP_068223456.1

33. Ammonium transport out via K+ antiport (periplasm)
   Potassium [cytosol] + Ammonium [periplasm] => Ammonium [cytosol] + Potassium [periplasm]
   Genes: WP_068217550.1

34. Oxalate:Formate antiporter (periplasm)
   Formate [cytosol] + Oxalate [periplasm] <=> Oxalate [cytosol] + Formate [periplasm]

35. Phosphatidate transport via ABC system (n-C12:0, periplasm)
   ATP [cytosol] + H2O [cytosol] + 1,2-didodecanoyl-sn-glycerol 3-phosphate [cytosol] => ADP [cytosol] + H+ [cytosol] + Phosphate [cytosol] + 1,2-didodecanoyl-sn-glycerol 3-phosphate [periplasm]
   Genes: WP_068215480.1 or WP_068216405.1 or WP_068221310.1 or WP_068225240.1

36. Phosphatidate transport via ABC system (n-C14:0, periplasm)
   ATP [cytosol] + H2O [cytosol] + 1,2-ditetradecanoyl-sn-glycerol 3-phosphate [cytosol] => ADP [cytosol] + H+ [cytosol] + Phosphate [cytosol] + 1,2-ditetradecanoyl-sn-glycerol 3-phosphate [periplasm]
   Genes: WP_068215480.1 or WP_068216405.1 or WP_068221310.1 or WP_068225240.1

37. Phosphatidate transport via ABC system (n-C14:1, periplasm)
   ATP [cytosol] + H2O [cytosol] + 1,2-ditetradec-7-enoyl-sn-glycerol 3-phosphate [cytosol] => ADP [cytosol] + H+ [cytosol] + Phosphate [cytosol] + 1,2-ditetradec-7-enoyl-sn-glycerol 3-phosphate [periplasm]
   Genes: WP_068215480.1 or WP_068216405.1 or WP_068221310.1 or WP_068225240.1

38. Phosphatidate transport via ABC system (n-C16:0, periplasm)
   ATP [cytosol] + H2O [cytosol] + 1,2-dihexadecanoyl-sn-glycerol 3-phosphate [cytosol] => ADP [cytosol] + H+ [cytosol] + Phosphate [cytosol] + 1,2-dihexadecanoyl-sn-glycerol 3-phosphate [periplasm]
   Genes: WP_068215480.1 or WP_068216405.1 or WP_068221310.1 or WP_068225240.1

39. Phosphatidate transport via ABC system (n-C16:1, periplasm)
   ATP [cytosol] + H2O [cytosol] + 1,2-dihexadec-9-enoyl-sn-glycerol 3-phosphate [cytosol] => ADP [cytosol] + H+ [cytosol] + Phosphate [cytosol] + 1,2-dihexadec-9-enoyl-sn-glycerol 3-phosphate [periplasm]
   Genes: WP_068215480.1 or WP_068216405.1 or WP_068221310.1 or WP_068225240.1

40. Phosphatidate transport via ABC system (n-C18:0, periplasm)
   ATP [cytosol] + H2O [cytosol] + 1,2-dioctadecanoyl-sn-glycerol 3-phosphate [cytosol] => ADP [cytosol] + H+ [cytosol] + Phosphate [cytosol] + 1,2-dioctadecanoyl-sn-glycerol 3-phosphate [periplasm]
   Genes: WP_068215480.1 or WP_068216405.1 or WP_068221310.1 or WP_068225240.1

41. Phosphatidate transport via ABC system (n-C18:1, periplasm)
   ATP [cytosol] + H2O [cytosol] + 1,2-dioctadec-11-enoyl-sn-glycerol 3-phosphate [cytosol] => ADP [cytosol] + H+ [cytosol] + Phosphate [cytosol] + 1,2-dioctadec-11-enoyl-sn-glycerol 3-phosphate [periplasm]
   Genes: WP_068215480.1 or WP_068216405.1 or WP_068221310.1 or WP_068225240.1

42. Phosphatidylethanolamine transport via ABC system (n-C12:0, periplasm)
   ATP [cytosol] + H2O [cytosol] + Phosphatidylethanolamine (didodecanoyl, n-C12:0) [cytosol] => ADP [cytosol] + H+ [cytosol] + Phosphate [cytosol] + Phosphatidylethanolamine (didodecanoyl, n-C12:0) [periplasm]
   Genes: WP_068215480.1 or WP_068216405.1 or WP_068221310.1 or WP_068225240.1

43. Phosphatidylethanolamine transport via ABC system (n-C14:0, periplasm)
   ATP [cytosol] + H2O [cytosol] + Phosphatidylethanolamine (ditetradecanoyl, n-C14:0) [cytosol] => ADP [cytosol] + H+ [cytosol] + Phosphate [cytosol] + Phosphatidylethanolamine (ditetradecanoyl, n-C14:0) [periplasm]
   Genes: WP_068215480.1 or WP_068216405.1 or WP_068221310.1 or WP_068225240.1

44. Phosphatidylethanolamine transport via ABC system (n-C14:1, periplasm)
   ATP [cytosol] + H2O [cytosol] + Phosphatidylethanolamine (ditetradec-7-enoyl, n-C14:1) [cytosol] => ADP [cytosol] + H+ [cytosol] + Phosphate [cytosol] + Phosphatidylethanolamine (ditetradec-7-enoyl, n-C14:1) [periplasm]
   Genes: WP_068215480.1 or WP_068216405.1 or WP_068221310.1 or WP_068225240.1

45. Phosphatidylethanolamine transport via ABC system (n-C16:0, periplasm)
   ATP [cytosol] + H2O [cytosol] + Phosphatidylethanolamine (dihexadecanoyl, n-C16:0) [cytosol] => ADP [cytosol] + H+ [cytosol] + Phosphate [cytosol] + Phosphatidylethanolamine (dihexadecanoyl, n-C16:0) [periplasm]
   Genes: WP_068215480.1 or WP_068216405.1 or WP_068221310.1 or WP_068225240.1

46. Phosphatidylethanolamine transport via ABC system (n-C16:1, periplasm)
   ATP [cytosol] + H2O [cytosol] + Phosphatidylethanolamine (dihexadec-9enoyl, n-C16:1) [cytosol] => ADP [cytosol] + H+ [cytosol] + Phosphate [cytosol] + Phosphatidylethanolamine (dihexadec-9enoyl, n-C16:1) [periplasm]
   Genes: WP_068215480.1 or WP_068216405.1 or WP_068221310.1 or WP_068225240.1

47. Phosphatidylethanolamine transport via ABC system (n-C18:0, periplasm)
   ATP [cytosol] + H2O [cytosol] + Phosphatidylethanolamine (dioctadecanoyl, n-C18:0) [cytosol] => ADP [cytosol] + H+ [cytosol] + Phosphate [cytosol] + Phosphatidylethanolamine (dioctadecanoyl, n-C18:0) [periplasm]
   Genes: WP_068215480.1 or WP_068216405.1 or WP_068221310.1 or WP_068225240.1

48. Phosphatidylethanolamine transport via ABC system (n-C18:1, periplasm)
   ATP [cytosol] + H2O [cytosol] + Phosphatidylethanolamine (dioctadec-11-enoyl, n-C18:1) [cytosol] => ADP [cytosol] + H+ [cytosol] + Phosphate [cytosol] + Phosphatidylethanolamine (dioctadec-11-enoyl, n-C18:1) [periplasm]
   Genes: WP_068215480.1 or WP_068216405.1 or WP_068221310.1 or WP_068225240.1

49. Phosphatidylglycerol transport via ABC system (n-C12:0, periplasm)
   ATP [cytosol] + H2O [cytosol] + Phosphatidylglycerol (didodecanoyl, n-C12:0) [cytosol] => ADP [cytosol] + H+ [cytosol] + Phosphate [cytosol] + Phosphatidylglycerol (didodecanoyl, n-C12:0) [periplasm]
   Genes: WP_068215480.1 or WP_068216405.1 or WP_068221310.1 or WP_068225240.1

50. Phosphatidylglycerol transport via ABC system (n-C14:0, periplasm)
   ATP [cytosol] + H2O [cytosol] + Phosphatidylglycerol (ditetradecanoyl, n-C14:0) [cytosol] => ADP [cytosol] + H+ [cytosol] + Phosphate [cytosol] + Phosphatidylglycerol (ditetradecanoyl, n-C14:0) [periplasm]
   Genes: WP_068215480.1 or WP_068216405.1 or WP_068221310.1 or WP_068225240.1

51. Phosphatidylglycerol transport via ABC system (n-C14:1, periplasm)
   ATP [cytosol] + H2O [cytosol] + Phosphatidylglycerol (ditetradec-7-enoyl, n-C14:1) [cytosol] => ADP [cytosol] + H+ [cytosol] + Phosphate [cytosol] + Phosphatidylglycerol (ditetradec-7-enoyl, n-C14:1) [periplasm]
   Genes: WP_068215480.1 or WP_068216405.1 or WP_068221310.1 or WP_068225240.1

52. Phosphatidylglycerol transport via ABC system (n-C16:0, periplasm)
   ATP [cytosol] + H2O [cytosol] + Phosphatidylglycerol (dihexadecanoyl, n-C16:0) [cytosol] => ADP [cytosol] + H+ [cytosol] + Phosphate [cytosol] + Phosphatidylglycerol (dihexadecanoyl, n-C16:0) [periplasm]
   Genes: WP_068215480.1 or WP_068216405.1 or WP_068221310.1 or WP_068225240.1

53. Phosphatidylglycerol transport via ABC system (n-C16:1, periplasm)
   ATP [cytosol] + H2O [cytosol] + Phosphatidylglycerol (dihexadec-9-enoyl, n-C16:1) [cytosol] => ADP [cytosol] + H+ [cytosol] + Phosphate [cytosol] + Phosphatidylglycerol (dihexadec-9-enoyl, n-C16:1) [periplasm]
   Genes: WP_068215480.1 or WP_068216405.1 or WP_068221310.1 or WP_068225240.1

54. Phosphatidylglycerol transport via ABC system (n-C18:0, periplasm)
   ATP [cytosol] + H2O [cytosol] + Phosphatidylglycerol (dioctadecanoyl, n-C18:0) [cytosol] => ADP [cytosol] + H+ [cytosol] + Phosphate [cytosol] + Phosphatidylglycerol (dioctadecanoyl, n-C18:0) [periplasm]
   Genes: WP_068215480.1 or WP_068216405.1 or WP_068221310.1 or WP_068225240.1

55. Phosphatidylglycerol transport via ABC system (n-C18:1, periplasm)
   ATP [cytosol] + H2O [cytosol] + Phosphatidylglycerol (dioctadec-11-enoyl, n-C18:1) [cytosol] => ADP [cytosol] + H+ [cytosol] + Phosphate [cytosol] + Phosphatidylglycerol (dioctadec-11-enoyl, n-C18:1) [periplasm]
   Genes: WP_068215480.1 or WP_068216405.1 or WP_068221310.1 or WP_068225240.1

56. Protoheme transport via ABC system (periplasm), EC 3.6.3.41
   ATP [cytosol] + H2O [cytosol] + Protoheme [cytosol] => ADP [cytosol] + H+ [cytosol] + Phosphate [cytosol] + Protoheme [periplasm]
   Genes: WP_068215474.1 and WP_068215638.1 and WP_068221770.1

57. Inorganic diphosphatase (one proton translocation) (periplasm), EC 3.6.1.1
   H2O [cytosol] + Diphosphate [cytosol] => 2 Phosphate [cytosol] + H+ [periplasm]
   Genes: WP_089082311.1

58. Na+/Propionate symporter (periplasm)
   Sodium [periplasm] + Propionate (n-C3:0) [periplasm] => Sodium [cytosol] + Propionate (n-C3:0) [cytosol]

59. Putrescine transport via ABC system (periplasm), EC 3.6.3.31
   ATP [cytosol] + H2O [cytosol] + Putrescine [periplasm] => ADP [cytosol] + H+ [cytosol] + Phosphate [cytosol] + Putrescine [cytosol]
   Genes: WP_068221987.1

60. Salmochelin S4 transport via ABC system periplasm
   ATP [cytosol] + H2O [cytosol] + Salmochelin-S4 [cytosol] => ADP [cytosol] + H+ [cytosol] + Phosphate [cytosol] + Salmochelin-S4 [periplasm]
   Genes: WP_068224932.1

61. D Tartrate facilitated transport periplasm
   D-tartrate [periplasm] <=> D-tartrate [cytosol]

62. Taurine transport via ABC system (periplasm), EC 3.6.3.36
   ATP [cytosol] + H2O [cytosol] + Taurine [periplasm] => ADP [cytosol] + H+ [cytosol] + Phosphate [cytosol] + Taurine [cytosol]

63. L-tyrosine reversible transport via proton symport (periplasm)
   H+ [periplasm] + L-Tyrosine [periplasm] <=> H+ [cytosol] + L-Tyrosine [cytosol]
   Genes: WP_068223802.1

64. D-xylose transport in via proton symport (periplasm)
   H+ [periplasm] + D-Xylose [periplasm] => H+ [cytosol] + D-Xylose [cytosol]
   Genes: WP_068221450.1

65. L-arabinose transport via proton symport (periplasm)
   L-Arabinose [periplasm] + H+ [periplasm] <=> L-Arabinose [cytosol] + H+ [cytosol]

66. L-arabinose transport via proton antiport (periplasm)
   L-Arabinose [cytosol] + H+ [periplasm] => H+ [cytosol] + L-Arabinose [periplasm]
   Genes: WP_068224556.1

67. Arsenate reversible transport via symport (periplasm)
   H+ [periplasm] + Arsenate [periplasm] <=> Arsenate [cytosol] + H+ [cytosol]

68. Arsenate transporter via sodium antiport (periplasm)
   Arsenate [cytosol] + Sodium [periplasm] => Sodium [cytosol] + Arsenate [periplasm]
   Genes: WP_068222632.1

69. Indole transport via proton symport, irreversible (periplasm)
   H+ [cytosol] + Indole [cytosol] => H+ [periplasm] + Indole [periplasm]
   Genes: WP_068215708.1 or WP_068220293.1 or (WP_068215708.1 and WP_068220296.1) or (WP_068220293.1 and WP_068220296.1) or (WP_068215699.1 and WP_068215708.1 and WP_068220296.1)

70. Indole transport via proton symport, reversible (periplasm)
   H+ [periplasm] + Indole [periplasm] <=> H+ [cytosol] + Indole [cytosol]

71. Melibiose transport in via symport (periplasm)
   H+ [periplasm] + Melibiose [periplasm] => H+ [cytosol] + Melibiose [cytosol]

72. Melibiose transport in via antiport (periplasm)
   Melibiose [cytosol] + H+ [periplasm] => H+ [cytosol] + Melibiose [periplasm]
   Genes: WP_068224556.1

Genes: WP_068222545.1, WP_068223073.1, WP_068224556.1, WP_068222632.1, WP_068217793.1, WP_068215573.1, WP_068223059.1, WP_068224932.1, WP_089082256.1, WP_068215708.1, WP_068220293.1, WP_068220296.1, WP_068215699.1, WP_068215461.1, WP_068216405.1, WP_068221310.1, WP_068225240.1, WP_068223456.1, WP_068217550.1, WP_068215480.1, WP_068215474.1, WP_068215638.1, WP_068221770.1, WP_089082311.1, WP_068221987.1, WP_068223802.1, WP_068221450.1

Subsystem: Transport, Inner Membrane